Alpha-galactosidase A (Alpha-N-acetylgalactosaminidase, NAGA, UniProt Q58DH9)

Organism: Bos taurus
EC: 3.2.1.49

Reactions catalysed
D-Galactose + Sorbitol <=> Melibiitol
D-Galactose + D-Mannose <=> Epimelibiose
D-Galactose + myo-Inositol <=> Galactinol
D-Galactose + Glycerol <=> Galactosylglycerol
Stachyose => Raffinose + D-Galactose
Raffinose => Sucrose + D-Galactose
α-Lactose => Melibiose + D-Galactose
Melibiose => 2 D-Galactose
Galactosylceramide (d18:1/16:0) + D-Galactose <= Galabiosylceramide (d18:1/22:0)

Function
Removes terminal alpha-N-acetylgalactosamine residues from glycolipids and glycopeptides. Required for the breakdown of glycolipids (By similarity).